Tspan17
Organism: Rattus norvegicus (translated from human by orthology)
Evidence: text mining, prediction, high-throughput screens or automatic expansion of pathway diagrams; not curated as such by hand
Identifier: A0A0G2JZH6

Text-mined or predicted regulation:
1. Transcription factors without a cited paper, each regulates transcription of Tspan17: A0A8I5ZMQ8, Ets1, Fos, Foxa1, Foxp1, Hnf4a [PAZAR, DoRothEA confidence D]; Egr1 [JASPAR, PAZAR, DoRothEA confidence C]